Organism: Malus domestica
Source: MapMan bin assignment (PLAZA 5.0)

Genes assigned to this bin (2):
- MD05G1276100
- MD00G1109700

MapMan bin: Photosynthesis > photophosphorylation > photosystem I > PS-I complex > component PsaK
Identifier: 1.1.4.2.11
Parent bin: Photosynthesis > photophosphorylation > photosystem I > PS-I complex
